L-arginine biosynthesis in Cronobacter turicensis z3032

Class: Amino-acid biosynthesis. Proteins placed by automatic annotation (unreviewed entries).

Sub-pathway: L-ornithine from N(2)-acetyl-L-ornithine (linear)
Step 1 of 1: acetylornithine deacetylase (EC 3.5.1.16). Genes: argE (Ctu_01910, C9Y4Q6)
  N(2)-acetyl-L-ornithine + H2O = L-ornithine + acetate [RHEA:15941]

Sub-pathway: N(2)-acetyl-L-ornithine from L-glutamate
Step 1 of 4: amino-acid N-acetyltransferase (EC 2.3.1.1). Genes: argA (Ctu_33670, C9XZJ1)
  L-glutamate + acetyl-CoA = N-acetyl-L-glutamate + CoA + H(+) [RHEA:24292]
Step 2 of 4: acetylglutamate kinase (EC 2.7.2.8). Genes: argB (Ctu_01930, C9Y4Q8)
  N-acetyl-L-glutamate + ATP = N-acetyl-L-glutamyl 5-phosphate + ADP [RHEA:14629]
Step 3 of 4: N-acetyl-gamma-glutamyl-phosphate reductase (EC 1.2.1.38). Genes: argC (Ctu_01920, C9Y4Q7)
  N-acetyl-L-glutamate 5-semialdehyde + phosphate + NADP(+) = N-acetyl-L-glutamyl 5-phosphate + NADPH + H(+) [RHEA:21588]
Step 4 of 4: acetylornithine transaminase (EC 2.6.1.11); succinyldiaminopimelate transaminase (EC 2.6.1.17). Genes: argD (Ctu_38770, C9Y252), astC (Ctu_18160, C9Y2L5)
  N(2)-acetyl-L-ornithine + 2-oxoglutarate = N-acetyl-L-glutamate 5-semialdehyde + L-glutamate [RHEA:18049]
  N-succinyl-(2S,6S)-2,6-diaminopimelate + 2-oxoglutarate = (S)-2-succinylamino-6-oxoheptanedioate + L-glutamate [RHEA:11960]

Sub-pathway: carbamoyl phosphate from bicarbonate
Step 1 of 1: carbamoyl-phosphate synthase (glutamine-hydrolyzing) (EC 6.3.5.5). Genes: carA (Ctu_06700, C9XVJ4)
  hydrogencarbonate + L-glutamine + 2 ATP + H2O = carbamoyl phosphate + L-glutamate + 2 ADP + phosphate + 2 H(+) [RHEA:18633]
  L-glutamine + H2O = L-glutamate + NH4(+) [RHEA:15889]
Step 1 of 1: carbamoyl-phosphate synthase (glutamine-hydrolyzing) (EC 6.3.5.5); carbamoyl-phosphate synthase (ammonia) (EC 6.3.4.16). Genes: carB (Ctu_06710, C9XVJ5)
  hydrogencarbonate + L-glutamine + 2 ATP + H2O = carbamoyl phosphate + L-glutamate + 2 ADP + phosphate + 2 H(+) [RHEA:18633]
  hydrogencarbonate + NH4(+) + 2 ATP = carbamoyl phosphate + 2 ADP + phosphate + 2 H(+) [RHEA:18029]

Sub-pathway: L-arginine from L-ornithine and carbamoyl phosphate
Step 2 of 3: argininosuccinate synthase (EC 6.3.4.5). Genes: argG (Ctu_01940, C9Y4Q9)
  L-citrulline + L-aspartate + ATP = 2-(N(omega)-L-arginino)succinate + AMP + diphosphate + H(+) [RHEA:10932]
Step 3 of 3: argininosuccinate lyase (EC 4.3.2.1). Genes: argH (Ctu_01950, C9Y4R0)
  2-(N(omega)-L-arginino)succinate = fumarate + L-arginine [RHEA:24020]

Not placed at a step:
Other members. Genes: argR (Ctu_03550, C9XTJ0), argR (Ctu_04870, C9XUA4)
